Organism: Cyprinus carpio. Proteins placed by automatic annotation (unreviewed entries).

Sub-pathway: L-homocysteine from S-adenosyl-L-homocysteine
Step 1 of 1: adenosylhomocysteinase (EC 3.13.2.1). Genes: ENSCCRG00010000210.1 (A0A8C1G073), ahcyl2a (A0A8C1IFK9), ENSCCRG00010006586.1 (A0A8C1IH69), ENSCCRG00010022272.1 (A0A8C1KWA3), ENSCCRG00010042377.1 (A0A8C1PEY2), ahcyl1 (A0A8C1RLR6)
  S-adenosyl-L-homocysteine + H2O = L-homocysteine + adenosine [RHEA:21708]

Pathway: L-homocysteine biosynthesis (amino-acid biosynthesis) in Cyprinus carpio.
